A pathway in Equus caballus.

How the pathway is wired:
- MET:NRP1:HGF complex stimulates (AKT1 {P}, AKT3 {P}, AKT2 {P}) (PMID 26795388)
- MET:NRP1:HGF complex stimulates (MAP2K1 {P}, MAP2K2 {P})
- (AKT1 {P}, AKT3 {P}, AKT2 {P}) -| CDKN1B (PMID 31572065, 26795388)
- CDKN1B -| CCNE1:CDK2:CCNE2 complex (PMID 26795388)
- CCNE1:CDK2:CCNE2 complex -> Cell proliferation Metastasis (PMID 31572065, 26795388)
- (MAP2K1 {P}, MAP2K2 {P}) stimulates (MAPK3 {P}, MAPK1 {P}) (PMID 26795388, 30216699, 20104017)
- (MAPK3 {P}, MAPK1 {P}) -> Cell proliferation Metastasis (PMID 30216699)
- Zinc:SLC39A4 complex stimulates MMP2 (PMID 20104017)
- Zinc:SLC39A4 complex stimulates MMP9 (PMID 20104017)
- Zinc:SLC39A4 complex stimulates VEGF Receptor; VEGF (FLT1:VEGFA:NRP1:KDR complex) (PMID 20104017)
- VEGF Receptor; VEGF (FLT1:VEGFA:NRP1:KDR complex) stimulates (AKT1 {P}, AKT3 {P}, AKT2 {P}) (PMID 26209534)
- VEGF Receptor; VEGF (FLT1:VEGFA:NRP1:KDR complex) stimulates PTK2 {P}:SRC complex (PMID 30216699, 26795388)
- VEGF Receptor; VEGF (FLT1:VEGFA:NRP1:KDR complex) stimulates PI3K
- VEGF Receptor; VEGF (FLT1:VEGFA:NRP1:KDR complex) stimulates NFKB1:NFKB2:RELA:RELB:REL complex (PMID 30216699)
- PTK2 {P}:SRC complex stimulates BCAR1 (PMID 30216699)
- BCAR1 stimulates Cell proliferation Metastasis (PMID 30216699)
- PI3K stimulates (AKT1 {P}, AKT3 {P}, AKT2 {P})
- PI3K -| SMAD2 {P}:SMAD4:SMAD3 {P} complex
- PI3K -> Migration, Invasion (PMID 19909241)
- SMAD2 {P}:SMAD4:SMAD3 {P} complex stimulates SNAI1 (PMID 31572065)
- SNAI1 -| CHD1 (PMID 31572065)
- SNAI1 stimulates CDH2 (CHD2) (PMID 31572065)
- CHD1 -| Epithelial-mesenchymal transition (EMT) (PMID 31572065)
- CDH2 (CHD2) stimulates Epithelial-mesenchymal transition (EMT) (PMID 31572065)
- NFKB1:NFKB2:RELA:RELB:REL complex -| SMAD2 {P}:SMAD4:SMAD3 {P} complex (PMID 30216699)
- NFKB1:NFKB2:RELA:RELB:REL complex stimulates Migration, Invasion (PMID 30216699)
- PLXNA2:SEMA3A:PLXNA4:NRP1:PLXNA1 complex stimulates Axon guidance (PMID 30216699)
- PLXNA2:SEMA3A:PLXNA4:NRP1:PLXNA1 complex stimulates RAC1 (PMID 17631638)
- PLXNA2:SEMA3A:PLXNA4:NRP1:PLXNA1 complex stimulates GSK3A (PMID 17631638)
- PLXNA2:SEMA3A:PLXNA4:NRP1:PLXNA1 complex stimulates (MAPK3 {P}, MAPK1 {P}) (PMID 17631638)
- NRP1 [nucleus] drives transcription or translation of NRP1 (inhibited by MiR-141; PMID 31572065)
- EGF:EGFR:NRP1 complex stimulates (AKT1 {P}, AKT3 {P}, AKT2 {P}) (PMID 26795388)
- EGF:EGFR:NRP1 complex stimulates (MAP2K1 {P}, MAP2K2 {P}) (PMID 26795388, 30216699, 20104017)
- TGF-beta Receptor; TGF-beta (TGFBR1 {P}:TGFB3:TGFB1:NRP1:TGFB2:TGFBR2 {P}:TGFBR3 {P} complex) stimulates SMAD2 {P}:SMAD4:SMAD3 {P} complex (PMID 31572065, 30216699)
- SMAD2 {P} stimulates (COL1A2, COL1A1) (PMID 27542226)
- SMAD2 {P} stimulates CCN2 (PMID 27542226)
- SMAD2 {P} stimulates SNAI2 (PMID 27542226)
- (COL1A2, COL1A1) stimulates Fibrosis (PMID 27542226)
- (COL1A2, COL1A1) stimulates Epithelial-mesenchymal transition (EMT) (PMID 27542226)
- CCN2 -| CDH5:CD31 complex (PMID 27542226)
- CDH5:CD31 complex stimulates Fibrosis (PMID 27542226)
- CDH5:CD31 complex stimulates Epithelial-mesenchymal transition (EMT) (PMID 27542226)

Members (53): AKT1, RAC1, SMAD2, EGF, NRP1, PLXNA2, MET, SMAD4, AKT3, COL1A2, SNAI1, MAP2K1, CDH5, NFKB1, MMP9, SEMA3A, PLXNA4, CCNE1, CDK2, SLC39A4, MAPK3, CDKN1B, CHD1, MMP2, SMAD3, HGF, CHD2, GSK3A, PTK2, AKT2, PLXNA1, EGFR, MAPK1, MAP2K2, SRC, BCAR1, TGFBR1, TGFB3, TGFB1, TGFB2, TGFBR2, TGFBR3, SNAI2, CCN2, COL1A1, FLT1, VEGFA, KDR, NFKB2, RELA, RELB, REL, CCNE2

Compounds: Zinc

This is the pathway: NRP1-triggered signaling in pancreatic cancer
Equus caballus pathway, WikiPathways WP5144
This pathway was inferred from Homo sapiens pathway WP5144.gpml (WP5144_r138855) with a 91.0% conversion rate.
Classified as: pancreatic adenocarcinoma; signaling pathway; disease pathway; cancer pathway

This pathway model provides a holistic overview of the various signalling pathways which promote pancreatic cancer with the direct involvment of neuropilin 1, commonly known as NRP1. The multifaceted role of NRP1 in pancreatic ductal adenocarcinoma (PDAC) constitutes it as a promising therapeutic target for the fatal disease. The curation of the model was conducted by using the review done by Matkar et al. as a starting point and combining information gathered by several other studies investigating this particular phenomenon.

Diagram labels: NRP1 regulation; Nucleus; Cell cycle regulation; EMT regulation
Literature for components:
- AKT1 {P}: PMID 31572065
- MET: PMID 31572065, 17974973
- NRP1: PMID 31572065
- PI3K: PMID 30216699
- CDKN1B: PMID 31572065, 17974973
- HGF: PMID 30216699, 17974973
References:
- Li L et al. (2016) Neuropilin-1 is associated with clinicopathology of gastric cancer and contributes to cell proliferation and migration as multifunctional co-receptors. J Exp Clin Cancer Res. PMID 26795388
- Zhu H et al. (2018) Neuropilin-1 regulated by miR-320 contributes to the growth and metastasis of cholangiocarcinoma cells. Liver Int. PMID 28618167
- Yoshida A et al. (2015) VEGF-A/NRP1 stimulates GIPC1 and Syx complex formation to promote RhoA activation and proliferation in skin cancer cells. Biol Open. PMID 26209534
- Donahue T et al. (2010) The ZIP4 pathway in pancreatic cancer. Cancer Biol Ther. PMID 20104017
- Zachary IC et al. (2009) The role of neuropilins in cell signalling. Biochem Soc Trans. PMID 19909241
- Prud'homme GJ et al. (2012) Neuropilins are multifunctional coreceptors involved in tumor initiation, growth, metastasis and immunity. Oncotarget. PMID 22948112
- Ma L et al. (2019) The miR-141/neuropilin-1 axis is associated with the clinicopathology and contributes to the growth and metastasis of pancreatic cancer. Cancer Cell Int. PMID 31572065
- Müller MW et al. (2007) Association of axon guidance factor semaphorin 3A with poor outcome in pancreatic cancer. Int J Cancer. PMID 17631638
- Matsushita A et al. (2007) Hepatocyte growth factor-mediated cell invasion in pancreatic cancer cells is dependent on neuropilin-1. Cancer Res. PMID 17974973
- Matkar PN et al. (2018) Jack of many trades: Multifaceted role of neuropilins in pancreatic cancer. Cancer Med. PMID 30216699
- Matkar PN et al. (2016) Novel regulatory role of neuropilin-1 in endothelial-to-mesenchymal transition and fibrosis in pancreatic ductal adenocarcinoma. Oncotarget. PMID 27542226
- Lu D et al. (2021) Architecture of the Sema3A/PlexinA4/Neuropilin tripartite complex. Nat Commun. PMID 34039996